Pathway: Teichoic acid biosynthesis - Bacillus stercoris
KEGG pathway bstr00552
Organism: Bacillus stercoris (Prokaryotes > Bacteria > Bacilli > Bacillus)
The steps and any description are KEGG's general ones. This genome's genes are matched to them by orthology.
Class: Metabolism > Glycan biosynthesis and metabolism

Reactions
* di-trans,poly-cis-Undecaprenyl diphosphate => di-trans,poly-cis-Undecaprenyl phosphate. di-trans,poly-cis-Undecaprenyl diphosphate + H2O <=> di-trans,poly-cis-Undecaprenyl phosphate + Orthophosphate (R05627, EC 3.6.1.27). Catalysed by undecaprenyl-diphosphatase: uppP (QI003_18915); undecaprenyl-diphosphatase: bcrC (QI003_21750).
* UDP-N-acetyl-D-glucosamine + di-trans,poly-cis-Undecaprenyl phosphate => beta-GlcNAc-P-undecaprenol. UDP-N-acetyl-D-glucosamine + di-trans,poly-cis-Undecaprenyl phosphate <=> UDP + beta-GlcNAc-P-undecaprenol (R12808). Catalysed by lipoteichoic acid polyisoprenyl-phosphate beta-N-acetylglucosaminyltransferase: csbB (QI003_04625).
* beta-GlcNAc-P-undecaprenol + Polyglycerolphosphate lipoteichoic acid => (DAG)1 (Glc)2 (GlcNAc)1 (Gro)2 (*)1 (P)2. n beta-GlcNAc-P-undecaprenol + Polyglycerolphosphate lipoteichoic acid <=> n di-trans,poly-cis-Undecaprenyl phosphate + G13185 (R12811). Catalysed by lipoteichoic acid glycosylation protein: yfhO (QI003_04630).
* D-Alanine + (DAG)1 (Glc)2 (GlcNAc)1 (Gro)2 (*)1 (P)2 => (Ala)1 (DAG)1 (Glc)2 (GlcNAc)1 (Gro)2 (*)1 (P)2. ATP + D-Alanine + G13185 <=> AMP + Diphosphate + G13186 (R12812, EC 6.1.1.13). Catalysed by D-alanine--poly(phosphoribitol) ligase subunit 1: dltA (QI003_22775); membrane protein involved in D-alanine export: dltB (QI003_22780); D-alanine transfer protein: dltD (QI003_22790); D-alanine--poly(phosphoribitol) ligase subunit 2: dltC (QI003_22785).
* D-Alanine + (DAG)1 (Gal)2 (Glc)1 (Gro)2 (*)1 (P)2 => (Ala)1 (DAG)1 (Gal)2 (Glc)1 (Gro)2 (*)1 (P)2. ATP + D-Alanine + G13192 <=> AMP + Diphosphate + G13193 (R12904, EC 6.1.1.13). Catalysed by D-alanine--poly(phosphoribitol) ligase subunit 1: dltA; membrane protein involved in D-alanine export: dltB; D-alanine transfer protein: dltD; D-alanine--poly(phosphoribitol) ligase subunit 2: dltC.
* UDP-N-acetyl-D-glucosamine + di-trans,poly-cis-Undecaprenyl phosphate => N-Acetyl-alpha-D-glucosaminyl-diphospho-ditrans,octacis-undecaprenol. UDP-N-acetyl-D-glucosamine + di-trans,poly-cis-Undecaprenyl phosphate <=> N-Acetyl-alpha-D-glucosaminyl-diphospho-ditrans,octacis-undecaprenol + UMP (R12859, EC 2.7.8.33). Catalysed by UDP-GlcNAc:undecaprenyl-phosphate/decaprenyl-phosphate GlcNAc-1-phosphate transferase: tagO (QI003_21220).
* N-Acetyl-alpha-D-glucosaminyl-diphospho-ditrans,octacis-undecaprenol + UDP-N-acetyl-D-mannosamine => N-Acetyl-beta-D-mannosaminyl-(1->4)-N-acetyl-alpha-D-glucosaminyl-diphospho-ditrans,octacis-undecaprenol. UDP-N-acetyl-D-mannosamine + N-Acetyl-alpha-D-glucosaminyl-diphospho-ditrans,octacis-undecaprenol <=> N-Acetyl-beta-D-mannosaminyl-(1->4)-N-acetyl-alpha-D-glucosaminyl-diphospho-ditrans,octacis-undecaprenol + UDP (R06129, EC 2.4.1.187). Catalysed by N-acetylglucosaminyldiphosphoundecaprenol N-acetyl-beta-D-mannosaminyltransferase: tagA (QI003_21320).
* N-Acetyl-beta-D-mannosaminyl-(1->4)-N-acetyl-alpha-D-glucosaminyl-diphospho-ditrans,octacis-undecaprenol + CDP-glycerol => 4-O-[(2R)-1-Glycerophospho]-N-acetyl-beta-D-mannosaminyl-(1->4)-N-acetyl-alpha-D-glucosaminyl-diphospho-ditrans,octacis-undecaprenol. CDP-glycerol + N-Acetyl-beta-D-mannosaminyl-(1->4)-N-acetyl-alpha-D-glucosaminyl-diphospho-ditrans,octacis-undecaprenol <=> CMP + 4-O-[(2R)-1-Glycerophospho]-N-acetyl-beta-D-mannosaminyl-(1->4)-N-acetyl-alpha-D-glucosaminyl-diphospho-ditrans,octacis-undecaprenol (R12860, EC 2.7.8.44). Catalysed by teichoic acid glycerol-phosphate primase: tagB (QI003_21325).
* CDP-glycerol + 4-O-[(2R)-1-Glycerophospho]-N-acetyl-beta-D-mannosaminyl-(1->4)-N-acetyl-alpha-D-glucosaminyl-diphospho-ditrans,octacis-undecaprenol => PolyGroP-WTA. n CDP-glycerol + 4-O-[(2R)-1-Glycerophospho]-N-acetyl-beta-D-mannosaminyl-(1->4)-N-acetyl-alpha-D-glucosaminyl-diphospho-ditrans,octacis-undecaprenol <=> n CMP + PolyGroP-WTA (R12861, EC 2.7.8.12). Catalysed by CDP-glycerol glycerophosphotransferase: tagF (QI003_21305).
* PolyGroP-WTA + UDP-D-glucose => alpha-Glycosylated WTA. n UDP-D-glucose + PolyGroP-WTA <=> n UDP + alpha-Glycosylated WTA (R12862, EC 2.4.1.52). Catalysed by poly(glycerol-phosphate) alpha-glucosyltransferase: tagE (QI003_21310).
* D-Alanine + alpha-Glycosylated WTA => (Ala)1 (Glc)1 (GlcNAc)1 (Gro)2 (ManNAc)1 (*)1 (P)2 (PP-Und)1. ATP + D-Alanine + alpha-Glycosylated WTA <=> AMP + Diphosphate + G13180 (R12863, EC 6.1.1.13). Catalysed by D-alanine--poly(phosphoribitol) ligase subunit 1: dltA; membrane protein involved in D-alanine export: dltB; D-alanine transfer protein: dltD; D-alanine--poly(phosphoribitol) ligase subunit 2: dltC.
* D-Alanine + beta-Glycosylated WTA => (Ala)1 (Glc)1 (GlcNAc)1 (Gro)1 (ManNAc)1 (Rib-ol)2 (*)1 (P)3 (PP-Und)1. ATP + D-Alanine + beta-Glycosylated WTA <=> AMP + Diphosphate + G13171 (R12867, EC 6.1.1.13). Catalysed by D-alanine--poly(phosphoribitol) ligase subunit 1: dltA; membrane protein involved in D-alanine export: dltB; D-alanine transfer protein: dltD; D-alanine--poly(phosphoribitol) ligase subunit 2: dltC.
* D-Alanine + alpha-O-GlcNAcylated WTA => (Ala)1 (GlcNAc)2 (Gro)2 (ManNAc)1 (Rib-ol)1 (*)1 (P)3 (PP-Und)1. ATP + D-Alanine + alpha-O-GlcNAcylated WTA <=> AMP + Diphosphate + G13175 (R12871, EC 6.1.1.13). Catalysed by D-alanine--poly(phosphoribitol) ligase subunit 1: dltA; membrane protein involved in D-alanine export: dltB; D-alanine transfer protein: dltD; D-alanine--poly(phosphoribitol) ligase subunit 2: dltC.
* D-Alanine + beta-O-GlcNAcylated WTA => (Ala)1 (GlcNAc)2 (Gro)2 (ManNAc)1 (Rib-ol)1 (*)1 (P)3 (PP-Und)1. ATP + D-Alanine + beta-O-GlcNAcylated WTA <=> AMP + Diphosphate + G13177 (R12873, EC 6.1.1.13). Catalysed by D-alanine--poly(phosphoribitol) ligase subunit 1: dltA; membrane protein involved in D-alanine export: dltB; D-alanine transfer protein: dltD; D-alanine--poly(phosphoribitol) ligase subunit 2: dltC.
* D-Alanine + (GlcNAc)2 (Gro)2 (ManNAc)1 (Rib-ol)1 (*)1 (P)3 (PP-Und)1 => (Ala)1 (GlcNAc)2 (Gro)2 (ManNAc)1 (Rib-ol)1 (*)1 (P)3 (PP-Und)1. ATP + D-Alanine + G13178 <=> AMP + Diphosphate + G13179 (R12875, EC 6.1.1.13). Catalysed by D-alanine--poly(phosphoribitol) ligase subunit 1: dltA; membrane protein involved in D-alanine export: dltB; D-alanine transfer protein: dltD; D-alanine--poly(phosphoribitol) ligase subunit 2: dltC.
* UDP-D-glucose + 1,2-Diacyl-sn-glycerol => beta-Glc-DAG. UDP-D-glucose + 1,2-Diacyl-sn-glycerol <=> UDP + beta-Glc-DAG (R12898, EC 2.4.1.315). Catalysed by processive 1,2-diacylglycerol beta-glucosyltransferase: QI003_10850, QI003_14280.
* UDP-D-glucose + beta-Glc-DAG => Glc2-DAG. UDP-D-glucose + beta-Glc-DAG <=> UDP + Glc2-DAG (R12899, EC 2.4.1.315). Catalysed by processive 1,2-diacylglycerol beta-glucosyltransferase: QI003_10850, QI003_14280.
* Phosphatidylglycerol + Glc2-DAG => GroP-Glc2DAG. Phosphatidylglycerol + Glc2-DAG <=> 1,2-Diacyl-sn-glycerol + GroP-Glc2DAG (R12900, EC 2.7.8.20). Catalysed by lipoteichoic acid synthase: ltaS1 (QI003_04015), ltaS (QI003_04225), ltaSC (QI003_15815), ltaSP (QI003_20170).
* Phosphatidylglycerol + GroP-Glc2DAG => Polyglycerolphosphate lipoteichoic acid. n Phosphatidylglycerol + GroP-Glc2DAG <=> n 1,2-Diacyl-sn-glycerol + Polyglycerolphosphate lipoteichoic acid (R12901). Catalysed by lipoteichoic acid synthase: ltaS1, ltaS, ltaSC, ltaSP.
* Phosphatidylglycerol + GroP-Gal-Glc-DAG => Polyglycerolphosphate lipoteichoic acid. n Phosphatidylglycerol + GroP-Gal-Glc-DAG <=> n 1,2-Diacyl-sn-glycerol + Polyglycerolphosphate lipoteichoic acid (R12813). Catalysed by lipoteichoic acid synthase: ltaS1, ltaS, ltaSC, ltaSP.

Other genes on the map
* tagT (QI003_21365): polyisoprenyl-teichoic acid--peptidoglycan teichoic acid transferase TagT [K01005; EC 2.7.8.-]
* tagV (QI003_21215): polyisoprenyl-teichoic acid--peptidoglycan teichoic acid transferase TagV [K01005; EC 2.7.8.-]
* lytR (QI003_21280): transcription antiterminator LytR [K01005; EC 2.7.8.-]
